Organism: Hordeum vulgare
Source: MapMan bin assignment (PLAZA 5.0)

Genes assigned to this bin (1):
- Horvu_MOREX_5H01G521300

MapMan bin: Coenzyme metabolism > FMN/FAD biosynthesis > FAD pyrophosphatase
Identifier: 7.10.12
Parent bin: Coenzyme metabolism > FMN/FAD biosynthesis
